# Polyketide sugar unit biosynthesis - Tenacibaculum singaporense
KEGG pathway tsig00523
Organism: Tenacibaculum singaporense (Prokaryotes > Bacteria > Bacteroidota > Tenacibaculum)
The steps and any description are KEGG's general ones. This genome's genes are matched to them by orthology.
Class: Metabolism > Metabolism of terpenoids and polyketides

dTDP-L-Rha biosynthesis, Glc-1P => dTDP-L-Rha (module M00793, complete in this genome):
1) D-Glucose 1-phosphate => dTDP-glucose. dTTP + D-Glucose 1-phosphate <=> Diphosphate + dTDP-glucose (R02328, EC 2.7.7.24). Catalysed by glucose-1-phosphate thymidylyltransferase: D6T69_02465, rfbA (D6T69_05740).
2) dTDP-glucose => dTDP-4-oxo-6-deoxy-D-glucose. dTDP-glucose <=> dTDP-4-oxo-6-deoxy-D-glucose + H2O (R06513, EC 4.2.1.46). Catalysed by dTDP-glucose 4,6-dehydratase: rfbB (D6T69_05750).
3) dTDP-4-oxo-6-deoxy-D-glucose <=> dTDP-4-dehydro-beta-L-rhamnose (R06514, EC 5.1.3.13). Catalysed by dTDP-4-dehydrorhamnose 3,5-epimerase: rfbC (D6T69_05745).
4) dTDP-4-dehydro-beta-L-rhamnose => dTDP-L-rhamnose. dTDP-L-rhamnose + NADP+ <=> dTDP-4-dehydro-beta-L-rhamnose + NADPH + H+ (R02777, EC 1.1.1.133). Catalysed by dTDP-4-dehydrorhamnose reductase: D6T69_06355.

Modules complete in this genome:
* dTDP-L-Rha biosynthesis, Glc-1P => dTDP-L-Rha (M00793)
